Organism: Reinekea forsetii. Proteins placed by automatic annotation (unreviewed entries).

Sub-pathway: N(2)-acetyl-L-ornithine from L-glutamate
Step 1 of 4: amino-acid N-acetyltransferase (EC 2.3.1.1). Genes: argA (REIFOR_02707, A0A2K8KSW9)
  L-glutamate + acetyl-CoA = N-acetyl-L-glutamate + CoA + H(+) [RHEA:24292]
Step 1 of 4: amino-acid N-acetyltransferase (EC 2.3.1.1); glutamate N-acetyltransferase (EC 2.3.1.35). Genes: argJ (REIFOR_02662, A0A2K8KZJ1)
  L-glutamate + acetyl-CoA = N-acetyl-L-glutamate + CoA + H(+) [RHEA:24292]
  N(2)-acetyl-L-ornithine + L-glutamate = N-acetyl-L-glutamate + L-ornithine [RHEA:15349]
Step 2 of 4: acetylglutamate kinase (EC 2.7.2.8). Genes: argB (REIFOR_03235, A0A2K8KXR0)
  N-acetyl-L-glutamate + ATP = N-acetyl-L-glutamyl 5-phosphate + ADP [RHEA:14629]
Step 3 of 4: N-acetyl-gamma-glutamyl-phosphate reductase (EC 1.2.1.38). Genes: argC (REIFOR_00058, A0A2K8KQT3)
  N-acetyl-L-glutamate 5-semialdehyde + phosphate + NADP(+) = N-acetyl-L-glutamyl 5-phosphate + NADPH + H(+) [RHEA:21588]
Step 4 of 4: acetylornithine transaminase (EC 2.6.1.11). Genes: argD (REIFOR_03054, A0A2K8KTZ7)
  N(2)-acetyl-L-ornithine + 2-oxoglutarate = N-acetyl-L-glutamate 5-semialdehyde + L-glutamate [RHEA:18049]

Sub-pathway: carbamoyl phosphate from bicarbonate
Step 1 of 1: carbamoyl-phosphate synthase (glutamine-hydrolyzing) (EC 6.3.5.5). Genes: carA (REIFOR_03020, A0A2K8KW05)
  hydrogencarbonate + L-glutamine + 2 ATP + H2O = carbamoyl phosphate + L-glutamate + 2 ADP + phosphate + 2 H(+) [RHEA:18633]
  L-glutamine + H2O = L-glutamate + NH4(+) [RHEA:15889]
Step 1 of 1: carbamoyl-phosphate synthase (glutamine-hydrolyzing) (EC 6.3.5.5); carbamoyl-phosphate synthase (ammonia) (EC 6.3.4.16). Genes: carB (REIFOR_03019, A0A2K8KTS5)
  hydrogencarbonate + L-glutamine + 2 ATP + H2O = carbamoyl phosphate + L-glutamate + 2 ADP + phosphate + 2 H(+) [RHEA:18633]
  hydrogencarbonate + NH4(+) + 2 ATP = carbamoyl phosphate + 2 ADP + phosphate + 2 H(+) [RHEA:18029]

Sub-pathway: L-arginine from L-ornithine and carbamoyl phosphate
Step 2 of 3: argininosuccinate synthase (EC 6.3.4.5). Genes: argG (REIFOR_00837, A0A2K8KMF0)
  L-citrulline + L-aspartate + ATP = 2-(N(omega)-L-arginino)succinate + AMP + diphosphate + H(+) [RHEA:10932]
Step 3 of 3: argininosuccinate lyase (EC 4.3.2.1). Genes: argH (REIFOR_00514, A0A2K8KQW0)
  2-(N(omega)-L-arginino)succinate = fumarate + L-arginine [RHEA:24020]

Pathway: L-arginine biosynthesis (amino-acid biosynthesis) in Reinekea forsetii.
